Pathway: Non-homologous end-joining - Microbacterium albipurpureum
KEGG pathway malp03450
Organism: Microbacterium albipurpureum (Prokaryotes > Bacteria > Actinomycetota > Microbacterium)
The steps and any description are KEGG's general ones. This genome's genes are matched to them by orthology.
Class: Genetic Information Processing > Replication and repair

Genes
QSU92_01330: Ku protein [K10979]
QSU92_01335: ATP-dependent DNA ligase [K01971; EC 6.5.1.1]
